MapMan bin: RNA processing > organelle machinery > pre-mRNA splicing > plastidial RNA splicing > group-II intron splicing > RNA helicase (ISE2)
Species: Oryza sativa ssp. indica
Database: MapMan bin assignment (PLAZA 5.0)
Identifier: 16.11.4.1.1.3
Parent bin: RNA processing > organelle machinery > pre-mRNA splicing > plastidial RNA splicing > group-II intron splicing

Genes assigned to this bin (1):
- OsR498G0204736700.01
